L-serine biosynthesis in Sagittarius serpentarius

Class: Amino-acid biosynthesis. Proteins placed by automatic annotation (unreviewed entries).

Sub-pathway: L-serine from 3-phospho-D-glycerate
Step 1 of 3: phosphoglycerate dehydrogenase (EC 1.1.1.95). Genes: Phgdh (SAGSER_R03376, A0A7L2H8I4)
  (2R)-3-phosphoglycerate + NAD(+) = 3-phosphooxypyruvate + NADH + H(+) [RHEA:12641]
Step 3 of 3: phosphoserine phosphatase (EC 3.1.3.3). Genes: Psph (SAGSER_R11310, A0A7L2H792)
  O-phospho-L-serine + H2O = L-serine + phosphate [RHEA:21208]
  O-phospho-D-serine + H2O = D-serine + phosphate [RHEA:24873]
